Formaldehyde degradation in Alternaria burnsii

Class: One-carbon metabolism. Proteins placed by automatic annotation (unreviewed entries).

Sub-pathway: formate from formaldehyde (glutathione route)
Step 1 of 3: S-(hydroxymethyl)glutathione synthase (EC 4.4.1.22). Genes: GT037_006475 (A0A8H7B2B3)
  S-(hydroxymethyl)glutathione = glutathione + formaldehyde [RHEA:22488]
